Organism: Ifrita kowaldi. Proteins placed by automatic annotation (unreviewed entries).

Sub-pathway: (R)-lactate from methylglyoxal
Step 1 of 2: lactoylglutathione lyase (EC 4.4.1.5). Genes: Glo1 (IFRKOW_R08383, A0A7K6PZ88)
  (R)-S-lactoylglutathione = methylglyoxal + glutathione [RHEA:19069]

Pathway: methylglyoxal degradation (secondary metabolite metabolism) in Ifrita kowaldi.
